Pathway: G protein mediated signaling pathway via Galphai family
Species: Sus scrofa
Database: Rat Genome Database Pathway Ontology annotations
Description: Based on sequence similarity, the Galpha genes have been grouped into four classes. Exchange of GDP to GTP promoted through binding to receptors dissociates the heterotrimeric Galpha/beta/gamma complex. GTP-bound Galpha can then interact with downstream effectors. Lipid modification of Galpha regulates membrane localization and interactions with specific effectors.
Identifier: PW:0000228
Parent terms: is a heterotrimeric G protein mediated signaling pathway
Evidence codes: ISO sequence orthology

Genes annotated directly (24):
- ADCY5 (adenylate cyclase 5): ISO PMID:26468202
- ADRB2 (adrenoceptor beta 2): ISO PMID:10577992
- AGTR2 (angiotensin II receptor type 2): ISO PMID:14657020; ISO PMID:22949090
- BDKRB1 (bradykinin receptor B1): ISO PMID:16177542
- BDKRB2 (bradykinin receptor B2): ISO PMID:16177542
- CASR (calcium sensing receptor): ISO PMID:22192592
- CHRM2 (cholinergic receptor muscarinic 2): ISO PMID:23841840
- CHRM4 (cholinergic receptor muscarinic 4): ISO PMID:23841840
- DRD2 (dopamine receptor D2): ISO PMID:12121979; ISO PMID:21303898
- DRD3 (dopamine receptor D3): ISO PMID:21303898
- DRD4 (dopamine receptor D4): ISO PMID:21303898
- GNAI1 (G protein subunit alpha i1): ISO PMID:12890892; ISO PMID:23759942
- GNAI2 (G protein subunit alpha i2): ISO PMID:22949090
- GNAI3 (G protein subunit alpha i3): ISO PMID:22949090
- GNAO1 (G protein subunit alpha o1): ISO PMID:24831693
- HCRTR2 (hypocretin receptor 2): ISO PMID:12890892
- OXTR (oxytocin receptor): ISO PMID:12826328; ISO PMID:9575824
- RGS2 (regulator of G protein signaling 2): ISO PMID:21303898
- RGS4 (regulator of G protein signaling 4): ISO PMID:12239094
- RGS5 (regulator of G protein signaling 5): ISO PMID:21393447
- RGS7 (regulator of G protein signaling 7): ISO PMID:21303898
- RGS7BP (regulator of G protein signaling 7 binding protein): ISO PMID:21303898
- RGS9 (regulator of G protein signaling 9): ISO PMID:21303898
- S1PR1 (sphingosine-1-phosphate receptor 1): ISO PMID:11557736
